A KEGG organism pathway
Organism: Orbus mooreae (Prokaryotes > Bacteria > other Gammaproteobacteria > Orbus)
The steps and any description are KEGG's general ones. This genome's genes are matched to them by orthology.

[Reaction sequence 1]
(1) L-Glutamate => gamma-L-Glutamyl-L-cysteine. ATP + L-Glutamate + L-Cysteine <=> ADP + Orthophosphate + gamma-L-Glutamyl-L-cysteine (R00894, EC 6.3.2.2). Catalysed by glutamate---cysteine ligase: gshA (RHO11_03605).
(2) gamma-L-Glutamyl-L-cysteine => Glutathione. ATP + gamma-L-Glutamyl-L-cysteine + Glycine <=> ADP + Orthophosphate + Glutathione (R00497, EC 6.3.2.3). Catalysed by glutathione synthase: gshB (RHO11_00775).

[Further reactions]
  NADPH + Glutathione disulfide => NADP+ + Glutathione. 2 Glutathione + NADP+ <=> Glutathione disulfide + NADPH + H+ (R00115, EC 1.8.1.7). Catalysed by glutathione reductase (NADPH): gorA (RHO11_06710).
  Cys-Gly => Glycine + L-Cysteine. Cys-Gly + H2O <=> L-Cysteine + Glycine (R00899, EC 3.4.11.1, 3.4.11.2, 3.4.11.23, 3.4.13.-). Catalysed by leucyl aminopeptidase: RHO11_02145; aminopeptidase N: pepN (RHO11_07635); dipeptidase D: RHO11_00990; PepB aminopeptidase: pepB (RHO11_09080).
  Spermidine + Glutathione => Glutathionylspermidine. ATP + Glutathione + Spermidine <=> ADP + Orthophosphate + Glutathionylspermidine (R01917, EC 6.3.1.8). Catalysed by glutathionylspermidine amidase/synthetase: gss (RHO11_08135).
  Glutathionylspermidine => Spermidine + Glutathione. Glutathionylspermidine + H2O <=> Glutathione + Spermidine (R01918, EC 3.5.1.78). Catalysed by glutathionylspermidine amidase/synthetase: gss.
  RX + Glutathione => R-S-Glutathione. RX + Glutathione <=> Halide + R-S-Glutathione (R03522, EC 2.5.1.18). Catalysed by glutathione S-transferase: RHO11_01135, RHO11_01395, gstA (RHO11_12305).
  R-S-Cysteinylglycine => S-Substituted L-cysteine + Glycine. R-S-Cysteinylglycine + H2O <=> S-Substituted L-cysteine + Glycine (R04951, EC 3.4.11.1, 3.4.11.2, 3.4.11.23, 3.4.13.-). Catalysed by leucyl aminopeptidase: RHO11_02145; aminopeptidase N: pepN; dipeptidase D: RHO11_00990; PepB aminopeptidase: pepB.
  NADP+ => NADPH. Isocitrate + NADP+ <=> 2-Oxoglutarate + CO2 + NADPH + H+ (R00267, EC 1.1.1.42). Catalysed by isocitrate dehydrogenase: icd (RHO11_00565).
  NADP+ => NADPH. 6-Phospho-D-gluconate + NADP+ <=> D-Ribulose 5-phosphate + CO2 + NADPH + H+ (R01528, EC 1.1.1.44). Catalysed by 6-phosphogluconate dehydrogenase: gndA (RHO11_03560).
  NADP+ => NADPH. beta-D-Glucose 6-phosphate + NADP+ <=> D-Glucono-1,5-lactone 6-phosphate + NADPH + H+ (R02736, EC 1.1.1.363, 1.1.1.49). Catalysed by glucose-6-phosphate 1-dehydrogenase: zwf (RHO11_06115).

This pathway is Glutathione metabolism - Orbus mooreae.
KEGG pathway omo00480
Class: Metabolism > Metabolism of other amino acids

[Modules complete in this genome]
  Glutathione biosynthesis, glutamate => glutathione (M00118)
